Galactose metabolism in uncultured Gardnerella sp.
Subsystem of 293424.8 (emmamglass/bacterialvaginosis_interactions), a genome-scale metabolic model of uncultured Gardnerella sp.. It holds 5 reactions and 12 genes.
The model file names no subsystems; reactions are grouped by the subsystem or pathway that their identifiers have in BiGG, VMH, KEGG or MetaCyc, so a group may be only a fragment of its pathway.
Identifiers like bbp:BBPR_0482 are KEGG genes, often of other species, which seem to stand in for this genome's matching genes.

- beta-Lactose + H2O ⇌ beta D-Galactose + ALPHA-D-GLUCOSE in the cytosol. Lactose galactohydrolase (EC 3.2.1.108), encoded by bbp:BBPR_0482 or bbi:BBIF_0507 or lrs:PX52LOC_03356 or alus:STSP2_02529 or stv:V470_03170.
- Sucrose + H2O ⇌ D-Fructose + ALPHA-D-GLUCOSE in the cytosol. Sucrose Alpha-Glucohydrolase (EC 3.2.1.10, 3.2.1.20, 3.2.1.26), encoded by gva:HMPREF0424_1332 or gwc:GWCH70_0704.
- UDP-glucose ⇌ UDP-galactose in the cytosol. 4-epimerase (EC 5.1.3.2), encoded by gvg:HMPREF0421_21174.
- UDP-galactose ⇌ UDP-D-galacto-1,4-furanose in the cytosol. UDP-D-galactopyranose furanomutase (EC 5.4.99.9), encoded by agv:OJF2_40660 or gva:HMPREF0424_1179.
- D-Galactose 1-phosphate + UDP-glucose ⇌ UDP-galactose + Glucose-1-phosphate in the cytosol. UDPglucose:alpha-D-galactose-1-phosphate uridylyltransferase (EC 2.7.7.12), encoded by gvh:HMPREF9231_0439 or blo:BL1643.